RNA processing > RNA modification > mRNA methylation > N6-methyladenosine methylation reading > methylation reader (ECT)
Miscanthus sinensis, MapMan bin assignment (PLAZA 5.0)

Identifier: 16.5.8.2.1
Parent bin: RNA processing > RNA modification > mRNA methylation > N6-methyladenosine methylation reading

Genes assigned to this bin (23):
- MisinT077300
- Misin05G215400
- MisinT084500
- Misin12G211400
- Misin07G267600
- Misin16G058400
- Misin01G476800
- Misin17G004700
- MisinT258800
- Misin17G067700
- Misin06G214700
- Misin02G037600
- Misin07G205300
- MisinT103000
- Misin01G053600
- Misin11G204600
- Misin03G039600
- Misin02G037400
- Misin13G151300
- Misin02G069600
- Misin10G009000
- Misin02G469400
- Misin01G085200
